A KEGG organism pathway
Organism: Lynx rufus (bobcat) (Eukaryotes > Animals > Mammals > Carnivora)
Projected from a reference pathway through KEGG orthologs, so not all of it need apply to this organism.

Interactions and regulation (reference wiring, genes placed by orthology):
- TLR9 activates MYD88.
- TLR2/TLR4 activates MYD88.
- HGF activates MET.
- ITGAL/ITGB2 binds ICAM1.
- CD40LG binds CD40.

Genes:
- TNF (124528979): tumor necrosis factor superfamily, member 2 [K03156]
- CD40 (124504027): tumor necrosis factor receptor superfamily member 5 [K03160]
- CD40LG (124513966): tumor necrosis factor ligand superfamily member 5 [K03161]
- CR1L (124510073): complement component (3b/4b) receptor 1 [K04011]
- IL1B (124503033): interleukin 1 beta [K04519]
- LRP1 (124501108): low-density lipoprotein receptor-related protein 1 (alpha-2-macroglobulin receptor) [K04550]
- IFNG (124502020): interferon gamma [K04687]
- MYD88 (124526006): myeloid differentiation primary response protein MyD88 [K04729]
- MET (124524670): hepatocyte growth factor receptor [K05099; EC 2.7.10.1]
- IL6 (124524718): interleukin 6 [K05405]
- IL12A (124526682): interleukin 12A [K05406]
- CSF3 (124513475): granulocyte colony-stimulating factor [K05423]
- IL10 (124510058): interleukin 10 [K05443]
- HGF (124523080): hepatocyte growth factor [K05460]
- IL18 (124504879): interleukin-18 [K05482]
- ITGAL (124517784): integrin alpha L [K05718]
- SDC1 (124503984): syndecan 1 [K06257]
- CD36 (124524130): CD36 antigen [K06259]
- ITGB2 (124526693): integrin beta 2 [K06464]
- PECAM1 (124513525): platelet endothelial cell adhesion molecule-like isoform X1 [K06471]
- ICAM1 (124524796): intercellular adhesion molecule 1-like [K06490]
- SELE (124509789): E-selectin-like [K06494]
- SELP (124510233): P-selectin-like isoform X1 [K06496]
- CD81 (124527881): CD81 antigen [K06508]
- VCAM1 (124516579): vascular cell adhesion protein 1 isoform X1 [K06527]
- KLRB1 (124502229): killer cell lectin-like receptor subfamily B member 1 [K06543]
- ACKR1 (124521831): atypical chemokine receptor 1 [K06574]
- GYPA (124520758): glycophorin A [K06575]
- GYPC (124515232): glycophorin C [K06576]
- KLRK1 (124502493): NKG2-D type II integral membrane protein-like isoform X1 [K06728]
- CXCL8 (124520198): interleukin 8 [K10030]
- TLR2 (124520186): toll-like receptor 2 [K10159]
- TLR4 (124503507): toll-like receptor 4 [K10160]
- TLR9 (124523698): toll-like receptor 9 [K10161]
- TGFB1 (124511094): transforming growth factor beta-1 [K13375]
- TGFB2 (124510378): transforming growth factor beta-2 [K13376]
- TGFB3 (124512625): transforming growth factor beta-3 [K13377]
- 124505508: hemoglobin subunit beta [K13823]
- 124513321: C-C motif chemokine 2 [K14624]
- SDC2 (124519041): syndecan 2 [K16336]
- THBS1 (124508718): thrombospondin 1 [K16857]
- 124502683: killer cell lectin-like receptor subfamily A [K23459]

This pathway is Malaria - Lynx rufus (bobcat).
KEGG pathway lruf05144
Class: Human Diseases > Infectious disease: parasitic
